Organism: Saccharolobus islandicus REY15A. Proteins placed by automatic annotation (unreviewed entries).

Sub-pathway: FMN from riboflavin (CTP route)
Step 1 of 1: CTP-dependent riboflavin kinase (EC 2.7.1.161). Genes: ribK (SiRe_1134, F0NHI0)
  riboflavin + CTP = CDP + FMN + H(+) [RHEA:25021]

Pathway: FMN biosynthesis (cofactor biosynthesis) in Saccharolobus islandicus REY15A.
